# Ribosome - Nonomuraea gerenzanensis
KEGG pathway ngn03010
Organism: Nonomuraea gerenzanensis (Prokaryotes > Bacteria > Actinomycetota > Nonomuraea)
Genes are placed on KEGG's reference pathway by orthology. The organism may not use every step.
Only part of this genome's gene assignments is listed here.
Class: Genetic Information Processing > Translation

Genes:
- rplA (LCN96_04590): large subunit ribosomal protein L1 [K02863]
- rplJ (LCN96_04605): large subunit ribosomal protein L10 [K02864]
- rplK (LCN96_04585): large subunit ribosomal protein L11 [K02867]
- rplM (LCN96_04875): 50S ribosomal protein L13 [K02871]
- rplN (LCN96_04745): large subunit ribosomal protein L14 [K02874]
- rplO (LCN96_04790): large subunit ribosomal protein L15 [K02876]
- rplP (LCN96_04730): large subunit ribosomal protein L16 [K02878]
- rplQ (LCN96_04850): large subunit ribosomal protein L17 [K02879]
- rplR (LCN96_04775): large subunit ribosomal protein L18 [K02881]
- rplT (LCN96_36755): large subunit ribosomal protein L20 [K02887]
- rplU (LCN96_43580): large subunit ribosomal protein L21 [K02888]
- rplV (LCN96_04720): large subunit ribosomal protein L22 [K02890]
- rplW (LCN96_04705): large subunit ribosomal protein L23 [K02892]
- rplX (LCN96_04750): large subunit ribosomal protein L24 [K02895]
- LCN96_50530: 50S ribosomal protein L25/general stress protein Ctc [K02897]
- rpmA (LCN96_43575): large subunit ribosomal protein L27 [K02899]
- rpmB (LCN96_23435): large subunit ribosomal protein L28 [K02902]
- rpmB (LCN96_47595): large subunit ribosomal protein L28 [K02902]
- rpmC (LCN96_04735): large subunit ribosomal protein L29 [K02904]
- rplC (LCN96_04695): large subunit ribosomal protein L3 [K02906]
- rpmD (LCN96_04785): large subunit ribosomal protein L30 [K02907]
- rpmF (LCN96_23445): large subunit ribosomal protein L32 [K02911]
- rpmF (LCN96_47565): large subunit ribosomal protein L32 [K02911]
- rpmG (LCN96_03085): large subunit ribosomal protein L33 [K02913]
- rpmH (LCN96_56100): large subunit ribosomal protein L34 [K02914]
- rpmI (LCN96_36760): large subunit ribosomal protein L35 [K02916]
- rpmJ (LCN96_04825): large subunit ribosomal protein L36 [K02919]
- rplD (LCN96_04700): large subunit ribosomal protein L4 [K02926]
- rplE (LCN96_04755): large subunit ribosomal protein L5 [K02931]
- rplL (LCN96_04610): large subunit ribosomal protein L7/L12 [K02935]
- rplI (LCN96_55925): large subunit ribosomal protein L9 [K02939]
- rpsA (LCN96_18855): small subunit ribosomal protein S1 [K02945]
- rpsK (LCN96_04835): small subunit ribosomal protein S11 [K02948]
- rpsL (LCN96_04670): small subunit ribosomal protein S12 [K02950]
- rpsM (LCN96_04830): small subunit ribosomal protein S13 [K02952]
- rpsO (LCN96_11285): small subunit ribosomal protein S15 [K02956]
- rpsP (LCN96_09880): small subunit ribosomal protein S16 [K02959]
- rpsQ (LCN96_04740): small subunit ribosomal protein S17 [K02961]
- rpsR (LCN96_23425): small subunit ribosomal protein S18 [K02963]
- rpsR (LCN96_55930): small subunit ribosomal protein S18 [K02963]
- rpsS (LCN96_04715): small subunit ribosomal protein S19 [K02965]
- rpsB (LCN96_09975): small subunit ribosomal protein S2 [K02967]
- rpsC (LCN96_04725): small subunit ribosomal protein S3 [K02982]
- rpsD (LCN96_04840): small subunit ribosomal protein S4 [K02986]
- rpsD (LCN96_20650): small subunit ribosomal protein S4 [K02986]
- rpsE (LCN96_04780): small subunit ribosomal protein S5 [K02988]
- rpsF (LCN96_55940): small subunit ribosomal protein S6 [K02990]
- rpsG (LCN96_04675): small subunit ribosomal protein S7 [K02992]
- rpsH (LCN96_04765): small subunit ribosomal protein S8 [K02994]
- rpsI (LCN96_04880): small subunit ribosomal protein S9 [K02996]
